EMBL GEMs Neptunomonas antarctica S3 22: Murein Biosynthesis
Organism: Neptunomonas antarctica S3 22
12 reactions and 8 genes.
The model file names no subsystems; reactions are grouped by the subsystem or pathway that their identifiers have in BiGG, VMH, KEGG or MetaCyc, so a group may be only a fragment of its pathway.

1. Murein D,D-carboxypeptidase (murein5p3p) (periplasm) (MDDCP5pp), EC 3.4.16.4
   H2O + Two linked disacharide pentapeptide and tripeptide murein units (uncrosslinked, middle of chain) → D-Alanine + Two linked disacharide tetrapeptide and tripeptide murein units (uncrosslinked, middle of chain)  (periplasm)
   Genes: WP_054343276.1 or WP_082400380.1

2. Murein L,D-carboxypeptidase (murein4p3p) (periplasm) (MLDCP2Bpp), EC 3.4.17.13
   H2O + Two linked disacharide tetrapeptide and tripeptide murein units (uncrosslinked, middle of chain) → D-Alanine + Two linked disacharide tripeptide murein units (uncrosslinked, middle of chain)  (periplasm)

3. Murein polymerizing transglycosylase (MPTG)
   2 Undecaprenyl-diphospho-N-acetylmuramoyl-(N-acetylglucosamine)-L-ala-D-glu-meso-2,6-diaminopimeloyl-D-ala-D-ala [cytosol] → 2 H+ [cytosol] + 2 Undecaprenyl diphosphate [cytosol] + Two linked disacharide pentapeptide murein units (uncrosslinked, middle of chain) [periplasm]
   Genes: WP_054339707.1 or WP_054341048.1 or WP_054342714.1 or (WP_054341048.1 and WP_082400234.1) or (WP_054342714.1 and WP_082400234.1)

4. Murein crosslinking transpeptidase 1A:(A2pm->D-ala) (periplasm) (MCTP1App)
   Two linked disacharide pentapeptide murein units (uncrosslinked, middle of chain) → D-Alanine + Two disacharide linked murein units, pentapeptide crosslinked tetrapeptide (A2pm->D-ala) (middle of chain)  (periplasm)
   Genes: WP_054340009.1 or WP_054341048.1 or WP_054342714.1 or WP_054342884.1

5. Murein D,D-carboxypeptidase (murein5px4p) (periplasm) (MDDCP1pp), EC 3.4.16.4
   H2O + Two disacharide linked murein units, pentapeptide crosslinked tetrapeptide (A2pm->D-ala) (middle of chain) → D-Alanine + Two disacharide linked murein units, tetrapeptide corsslinked tetrapeptide (A2pm->D-ala) (middle of chain)  (periplasm)
   Genes: WP_054343276.1 or WP_082400380.1

6. Murein crosslinking transpeptidase 1B:(A2pm->A2pm) (periplasm) (MCTP1Bpp)
   Two linked disacharide pentapeptide murein units (uncrosslinked, middle of chain) → D-Alanyl-D-alanine + Two disacharide linked murein units, pentapeptide corsslinked tripeptide (A2pm->A2pm) (middle of chain)  (periplasm)
   Genes: WP_054341048.1 or WP_054342714.1

7. Murein D,D-carboxypeptidase (murein5p5p) (periplasm) (MDDCP3pp), EC 3.4.16.4
   H2O + Two linked disacharide pentapeptide murein units (uncrosslinked, middle of chain) → D-Alanine + Two linked disacharide pentapeptide and tetrapeptide murein units (uncrosslinked, middle of chain)  (periplasm)
   Genes: WP_054343276.1 or WP_082400380.1

8. Murein D,D-carboxypeptidase (murein5p4p) (periplasm) (MDDCP4pp), EC 3.4.16.4
   H2O + Two linked disacharide pentapeptide and tetrapeptide murein units (uncrosslinked, middle of chain) → D-Alanine + Two linked disacharide tetrapeptide murein units (uncrosslinked, middle of chain)  (periplasm)
   Genes: WP_054343276.1 or WP_082400380.1

9. Murein L,D-carboxypeptidase (murein4p4p) (periplasm) (MLDCP1Bpp), EC 3.4.17.13
   H2O + Two linked disacharide tetrapeptide murein units (uncrosslinked, middle of chain) → D-Alanine + Two linked disacharide tetrapeptide and tripeptide murein units (uncrosslinked, middle of chain)  (periplasm)

10. Murein polymerizing transglycosylase 2 (three linked units) (MPTG2)
   Undecaprenyl-diphospho-N-acetylmuramoyl-(N-acetylglucosamine)-L-ala-D-glu-meso-2,6-diaminopimeloyl-D-ala-D-ala [cytosol] + Two linked disacharide pentapeptide murein units (uncrosslinked, middle of chain) [periplasm] → H+ [cytosol] + Undecaprenyl diphosphate [cytosol] + Three linked disacharide pentapeptide murein units (uncrosslinked, middle of chain) [periplasm]
   Genes: WP_054339707.1 or WP_054341048.1 or WP_054342714.1 or (WP_054341048.1 and WP_082400234.1) or (WP_054342714.1 and WP_082400234.1)

11. Murein crosslinking transpeptidase 1A:(A2pm->D-ala) (periplasm) (MCTP2App)
   Three linked disacharide pentapeptide murein units (uncrosslinked, middle of chain) → 2 D-Alanine + Three disacharide linked murein units (pentapeptide crosslinked tetrapeptide (A2pm->D-ala) tetrapeptide corsslinked tetrapeptide (A2pm->D-ala)) (middle of chain)  (periplasm)
   Genes: WP_054340009.1 or WP_054341048.1 or WP_054342714.1 or WP_054342884.1

12. Murein D,D-carboxypeptidase (murein5px4px4p) (periplasm) (MDDCP2pp), EC 3.4.16.4
   H2O + Three disacharide linked murein units (pentapeptide crosslinked tetrapeptide (A2pm->D-ala) tetrapeptide corsslinked tetrapeptide (A2pm->D-ala)) (middle of chain) → D-Alanine + Three disacharide linked murein units (tetrapeptide crosslinked tetrapeptide (A2pm->D-ala) & tetrapeptide corsslinked tetrapeptide (A2pm->D-ala)) (middle of chain)  (periplasm)
   Genes: WP_054343276.1 or WP_082400380.1

Genes: WP_054340009.1, WP_054341048.1, WP_054342714.1, WP_054342884.1, WP_054343276.1, WP_082400380.1, WP_054339707.1, WP_082400234.1